Organism: Carpinus fangiana
Source: MapMan bin assignment (PLAZA 5.0)

Genes assigned to this bin (2):
- Cfa007938
- Cfa025875

MapMan bin: Cytoskeleton organisation > actin and tubulin folding > CCT chaperonin folding complex > subunit zeta (CCT6)
Identifier: 20.3.1.6
Parent bin: Cytoskeleton organisation > actin and tubulin folding > CCT chaperonin folding complex
